Sulfur relay system - Veillonella rodentium
KEGG pathway vrm04122
Organism: Veillonella rodentium (Prokaryotes > Bacteria > other Bacillota > Veillonella)
Genes are placed on KEGG's reference pathway by orthology. The organism may not use every step.
Class: Genetic Information Processing > Folding, sorting and degradation

Ubiquitin and ubiquitin-like proteins (Ubls) are signalling messengers that control many cellular functions, such as cell proliferation, apoptosis, and DNA repair. It is suggested that Ub-protein modification evolved from prokaryotic sulfurtransfer systems. Molybdenum cofactor (Moco) and thiamin are sulfur-containing cofactors whose biosynthesis includes a key sulfur transfer step that uses unique sulfur carrier proteins, MoaD and ThiS. Ubiquitin, MoaD, and ThiS are all structurally related proteins whose C-termini are activated through adenylation by homologous E1-like enzymes. s2T biosynthesis may share similar chemistry with Moco and thiamin synthesis. In Saccharomyces cerevisiae, Urm1 and Uba4 function as part of a ubl protein conjugation system, though they have sequence homology to bacterial sulfur-transfer enzymes and the ability to function in sulfur transfer.

## Genes
* sseA (44547418_01656): 3-mercaptopyruvate sulfurtransferase [K01011; EC 2.8.1.1, 2.8.1.2]
* mnmA (44547418_00892): tRNA-specific 2-thiouridylase mnmA [K00566; EC 2.8.1.13]
* moaA (44547418_01367): Molybdenum cofactor biosynthesis protein A [K03639; EC 4.1.99.22]
* moaC (44547418_01409): Molybdenum cofactor biosynthesis protein C [K03637; EC 4.6.1.17]
* moaB (44547418_00495): Molybdenum cofactor biosynthesis protein B [K03638; EC 2.7.7.75]
